# Kctd3
Organism: Mus musculus (translated from human by orthology)
Identifier: Q8BFX3
Protein name: BTB/POZ domain-containing protein KCTD3

Regulation collected from pathway and interaction resources:
- Ar (Androgen receptor) regulates transcription of Kctd3 [HTRIdb; PMID 20610535]
- Esr1 (Estrogen receptor) regulates transcription of Kctd3 [HTRIdb, PAZAR, ReMap, DoRothEA confidence B; PMID 18414489]